# Exopolysaccharide biosynthesis - Candidatus Ruthia magnifica (Calyptogena magnifica)
KEGG pathway rma00543
Organism: Candidatus Ruthia magnifica (Calyptogena magnifica) (Prokaryotes > Bacteria > other Gammaproteobacteria > Ruthturnera)
Projected from a reference pathway through KEGG orthologs, so not all of it need apply to this organism.
Class: Metabolism > Glycan biosynthesis and metabolism

Genes:
  Rmag_0129: membrane bound O-acyl transferase, MBOAT family protein [K19294]
  Rmag_0579: serine O-acetyltransferase [K00640; EC 2.3.1.30]
